# Coenzyme metabolism > tetrapyrrol biosynthesis > siroheme biosynthesis

Organism: Brachypodium distachyon
Source: MapMan bin assignment (PLAZA 5.0)

Coenzyme metabolism > tetrapyrrol biosynthesis > siroheme biosynthesis > uroporphyrinogen III methyltransferase (1):
- LOC100843265 (uroporphyrinogen-III C-methyltransferase)

Coenzyme metabolism > tetrapyrrol biosynthesis > siroheme biosynthesis > sirohydrochlorin ferrochelatase (2):
LOC100837021, LOC100845003

Identifier: 7.12.3
Parent bin: Coenzyme metabolism > tetrapyrrol biosynthesis
Child terms with annotated genes: Coenzyme metabolism > tetrapyrrol biosynthesis > siroheme biosynthesis > uroporphyrinogen III methyltransferase (1); Coenzyme metabolism > tetrapyrrol biosynthesis > siroheme biosynthesis > sirohydrochlorin ferrochelatase (2)
